One subsystem of EMBL GEMs Chryseobacterium daeguense DSM 19388, a genome-scale metabolic model of Chryseobacterium daeguense DSM 19388: 24 reactions and 22 genes.
The model file names no subsystems; reactions are grouped by the subsystem or pathway that their identifiers have in BiGG, VMH, KEGG or MetaCyc, so a group may be only a fragment of its pathway.

- N2-Acetyl-L-ornithine + H2O -> Acetate + Ornithine in the cytosol. Acetylornithine deacetylase (EC 3.5.1.16), encoded by WP_027378506.1.
- Carbamoyl phosphate + Ornithine <-> L-Citrulline + H+ + Phosphate in the cytosol. Ornithine carbamoyltransferase (EC 2.1.3.3), encoded by WP_027378504.1.
- L-Aspartate + ATP + L-Citrulline -> AMP + N(omega)-(L-Arginino)succinate + H+ + Diphosphate in the cytosol. Argininosuccinate synthase (EC 6.3.4.5), encoded by WP_027378501.1 or WP_051289088.1.
- N(omega)-(L-Arginino)succinate <-> L-Arginine + Fumarate in the cytosol. Argininosuccinate lyase (EC 4.3.2.1), encoded by WP_051289088.1.
- L-Arginine + H+ -> Agmatine + CO2 in the cytosol. Arginine decarboxylase (EC 4.1.1.19), encoded by WP_027379783.1.
- Agmatine + H2O -> Putrescine + Urea in the cytosol. Agmatinase (EC 3.5.3.11), encoded by WP_027379781.1 or WP_027381631.1.
- 2-Oxoglutarate + Putrescine -> 4-Aminobutanal + L-Glutamate in the cytosol. Putrescine Transaminase (EC 2.6.1.82), no gene assigned.
- 4-Aminobutanal + H2O + Nicotinamide adenine dinucleotide -> 4-Aminobutanoate + 2 H+ + Nicotinamide adenine dinucleotide - reduced in the cytosol. Aminobutyraldehyde dehydrogenase (EC 1.2.1.3), no gene assigned.
- 4-Aminobutanoate + 2-Oxoglutarate -> L-Glutamate + Succinic semialdehyde in the cytosol. 4-aminobutyrate transaminase (EC 2.6.1.19), encoded by WP_027379407.1 or WP_027379713.1.
- Acetyl-CoA + L-Glutamate -> N-Acetyl-L-glutamate + Coenzyme A + H+ in the cytosol. N-acetylglutamate synthase (EC 2.3.1.1), no gene assigned.
- N-Acetyl-L-glutamate + ATP -> N-Acetyl-L-glutamyl 5-phosphate + ADP in the cytosol. Acetylglutamate kinase (EC 2.7.2.8), encoded by WP_027378505.1.
- N-Acetyl-L-glutamate 5-semialdehyde + Nicotinamide adenine dinucleotide phosphate + Phosphate <-> N-Acetyl-L-glutamyl 5-phosphate + H+ + Nicotinamide adenine dinucleotide phosphate - reduced in the cytosol. N-acetyl-g-glutamyl-phosphate reductase (EC 1.2.1.38), encoded by WP_027378502.1.
- N2-Acetyl-L-ornithine + 2-Oxoglutarate <-> N-Acetyl-L-glutamate 5-semialdehyde + L-Glutamate in the cytosol. Acetylornithine transaminase (EC 2.6.1.11), encoded by WP_027378503.1 or WP_027379885.1.
- N-Acetyl-L-glutamate 5-semialdehyde + H2O -> Acetate + L-Glutamate 5-semialdehyde in the cytosol. N-acetylornithine deacetylase, encoded by WP_027378506.1.
- L-Glutamate 5-semialdehyde -> 1-Pyrroline-5-carboxylate + H+ + H2O in the cytosol. L-glutamate 5-semialdehyde dehydratase (spontaneous), spontaneous (no gene).
- 1-Pyrroline-5-carboxylate + 2 H2O + Nicotinamide adenine dinucleotide -> L-Glutamate + H+ + Nicotinamide adenine dinucleotide - reduced in the cytosol. 1-pyrroline-5-carboxylate dehydrogenase (EC 1.5.1.12), encoded by WP_027380585.1 or WP_027381555.1.
- 1-Pyrroline-5-carboxylate + 2 H+ + Nicotinamide adenine dinucleotide phosphate - reduced -> Nicotinamide adenine dinucleotide phosphate + L-Proline in the cytosol. Pyrroline-5-carboxylate reductase (EC 1.5.1.2), encoded by WP_027379944.1.
- Flavin adenine dinucleotide oxidized + L-Proline -> 1-Pyrroline-5-carboxylate + Flavin adenine dinucleotide reduced + H+ in the cytosol. Proline dehydrogenase (EC 1.5.99.8), encoded by WP_027381555.1.
- H+ + Nicotinamide adenine dinucleotide - reduced + Succinic semialdehyde <-> Gamma-hydroxybutyrate + Nicotinamide adenine dinucleotide in the cytosol. Gamma-hydroxybutyrate dehydrogenase (NADH) (EC 1.1.1.61), no gene assigned.
- H2O + Nicotinamide adenine dinucleotide + Succinic semialdehyde -> 2 H+ + Nicotinamide adenine dinucleotide - reduced + Succinate in the cytosol. Succinate-semialdehyde dehydrogenase (NAD) (EC 1.2.1.24), encoded by WP_051289395.1.
- H2O + Nicotinamide adenine dinucleotide phosphate + Succinic semialdehyde -> 2 H+ + Nicotinamide adenine dinucleotide phosphate - reduced + Succinate in the cytosol. Succinate-semialdehyde dehydrogenase (NADP) (EC 1.2.1.79), encoded by WP_027381222.1 or WP_051289395.1.
- 2-Oxoglutarate + Ornithine -> L-Glutamate + L-Glutamate 5-semialdehyde in the cytosol. Ornithine transaminase (EC 2.6.1.13), encoded by WP_027379885.1.
- H2O + L-Prolinylglycine -> Glycine + L-Proline in the cytosol. Aminopeptidase (pro-gly), encoded by WP_027379257.1 or WP_027381614.1.
- 2 ATP + L-Glutamine + H2O + Bicarbonate -> 2 ADP + Carbamoyl phosphate + L-Glutamate + 2 H+ + Phosphate in the cytosol. Carbamoyl-phosphate synthase (glutamine-hydrolysing) (EC 6.3.5.5), encoded by WP_027378510.1 and WP_027378512.1.

Genes: WP_027379407.1, WP_027379713.1, WP_027378505.1, WP_027378506.1, WP_027378503.1, WP_027379885.1, WP_027379781.1, WP_027381631.1, WP_027378502.1, WP_027379257.1, WP_027381614.1, WP_027379783.1, WP_051289088.1, WP_027378501.1, WP_027378510.1, WP_027378512.1, WP_027378504.1, WP_027380585.1, WP_027381555.1, WP_027379944.1, WP_051289395.1, WP_027381222.1

Subsystem: Arginine and proline metabolism